Pathway: Valine, leucine and isoleucine degradation - Hymenobacter taeanensis
KEGG pathway hts00280
Organism: Hymenobacter taeanensis (Prokaryotes > Bacteria > Bacteroidota > Hymenobacter)
Genes are placed on KEGG's reference pathway by orthology. The organism may not use every step.
Class: Metabolism > Amino acid metabolism

[Leucine degradation, leucine => acetoacetate + acetyl-CoA (module M00036, partly present)]
(1) L-Leucine <=> 4-Methyl-2-oxopentanoate. L-Leucine + 2-Oxoglutarate <=> 4-Methyl-2-oxopentanoate + L-Glutamate (R01090, EC 2.6.1.42). Catalysed by branched-chain amino acid aminotransferase: HMJ29_00595, HMJ29_02135, HMJ29_17960.
(2) 4-Methyl-2-oxopentanoate + Enzyme N6-(lipoyl)lysine => [Dihydrolipoyllysine-residue (2-methylpropanoyl)transferase] S-(3-methylbutanoyl)dihydrolipoyllysine. 4-Methyl-2-oxopentanoate + Thiamin diphosphate <=> 3-Methyl-1-hydroxybutyl-ThPP + CO2 (R07601, EC 1.2.4.4). Catalysed by 2-oxoisovalerate dehydrogenase E1 component: HMJ29_05655, HMJ29_17860. Then: 3-Methyl-1-hydroxybutyl-ThPP + Enzyme N6-(lipoyl)lysine <=> [Dihydrolipoyllysine-residue (2-methylpropanoyl)transferase] S-(3-methylbutanoyl)dihydrolipoyllysine + Thiamin diphosphate (R07602, EC 1.2.4.4). Catalysed by 2-oxoisovalerate dehydrogenase E1 component: HMJ29_05655, HMJ29_17860.
(3) [Dihydrolipoyllysine-residue (2-methylpropanoyl)transferase] S-(3-methylbutanoyl)dihydrolipoyllysine => 3-Methylbutanoyl-CoA + Enzyme N6-(dihydrolipoyl)lysine. Reaction R04097. No gene is listed for this step.
(4) Enzyme N6-(dihydrolipoyl)lysine => Enzyme N6-(lipoyl)lysine. Enzyme N6-(dihydrolipoyl)lysine + NAD+ <=> Enzyme N6-(lipoyl)lysine + NADH + H+ (R07618, EC 1.8.1.4). Catalysed by dihydrolipoyl dehydrogenase: lpdA (HMJ29_05510), lpdA (HMJ29_12690).
(5) From the product of step 3: 3-Methylbutanoyl-CoA => 3-Methylcrotonyl-CoA. Reaction R04095. No gene is listed for this step.
(6) 3-Methylcrotonyl-CoA => 3-Methylglutaconyl-CoA. ATP + 3-Methylcrotonyl-CoA + HCO3- <=> ADP + Orthophosphate + 3-Methylglutaconyl-CoA (R04138, EC 6.4.1.4). Catalysed by 3-methylcrotonyl-CoA carboxylase beta subunit: HMJ29_02510.
(7) 3-Methylglutaconyl-CoA <=> (S)-3-Hydroxy-3-methylglutaryl-CoA. (S)-3-Hydroxy-3-methylglutaryl-CoA <=> 3-Methylglutaconyl-CoA + H2O (R02085, EC 4.2.1.18). Catalysed by methylglutaconyl-CoA hydratase: HMJ29_13265.
(8) (S)-3-Hydroxy-3-methylglutaryl-CoA => Acetoacetate. (S)-3-Hydroxy-3-methylglutaryl-CoA <=> Acetyl-CoA + Acetoacetate (R01360, EC 4.1.3.4). Catalysed by hydroxymethylglutaryl-CoA lyase: HMJ29_16845.

[Propanoyl-CoA metabolism, propanoyl-CoA => succinyl-CoA (module M00741, partly present)]
(1) Propanoyl-CoA => (S)-Methylmalonyl-CoA. ATP + Propanoyl-CoA + HCO3- <=> ADP + Orthophosphate + (S)-Methylmalonyl-CoA (R01859, EC 6.4.1.3). Catalysed by propionyl-CoA carboxylase beta subunit: HMJ29_12145.
(2) (S)-Methylmalonyl-CoA <=> (R)-Methylmalonyl-CoA. (R)-Methylmalonyl-CoA <=> (S)-Methylmalonyl-CoA (R02765, EC 5.1.99.1). Catalysed by methylmalonyl-CoA/ethylmalonyl-CoA epimerase: mce (HMJ29_20290).
(3) (R)-Methylmalonyl-CoA <=> Succinyl-CoA (R00833, EC 5.4.99.2). Catalysed by methylmalonyl-CoA mutase: HMJ29_02260, scpA (HMJ29_02265).

[Further reactions]
* L-Leucine <=> 4-Methyl-2-oxopentanoate. L-Leucine + H2O + NAD+ <=> 4-Methyl-2-oxopentanoate + Ammonia + NADH + H+ (R01088, EC 1.4.1.9). Catalysed by leucine dehydrogenase: HMJ29_07970.
* 3-Methyl-2-oxobutanoic acid + Thiamin diphosphate => 2-Methyl-1-hydroxypropyl-ThPP. 3-Methyl-2-oxobutanoic acid + Thiamin diphosphate <=> 2-Methyl-1-hydroxypropyl-ThPP + CO2 (R07599, EC 1.2.4.4). Catalysed by 2-oxoisovalerate dehydrogenase E1 component: HMJ29_05655, HMJ29_17860.
* 2-Methyl-1-hydroxypropyl-ThPP + Enzyme N6-(lipoyl)lysine <=> [Dihydrolipoyllysine-residue (2-methylpropanoyl)transferase] S-(2-methylpropanoyl)dihydrolipoyllysine + Thiamin diphosphate (R07600, EC 1.2.4.4). Catalysed by 2-oxoisovalerate dehydrogenase E1 component: HMJ29_05655, HMJ29_17860.
* (S)-3-Methyl-2-oxopentanoic acid + Thiamin diphosphate => 2-Methyl-1-hydroxybutyl-ThPP. (S)-3-Methyl-2-oxopentanoic acid + Thiamin diphosphate <=> 2-Methyl-1-hydroxybutyl-ThPP + CO2 (R07603, EC 1.2.4.4). Catalysed by 2-oxoisovalerate dehydrogenase E1 component: HMJ29_05655, HMJ29_17860.
* Enzyme N6-(lipoyl)lysine + 2-Methyl-1-hydroxybutyl-ThPP => [Dihydrolipoyllysine-residue (2-methylpropanoyl)transferase] S-(2-methylbutanoyl)dihydrolipoyllysine + Thiamin diphosphate. 2-Methyl-1-hydroxybutyl-ThPP + Enzyme N6-(lipoyl)lysine <=> [Dihydrolipoyllysine-residue (2-methylpropanoyl)transferase] S-(2-methylbutanoyl)dihydrolipoyllysine + Thiamin diphosphate (R07604, EC 1.2.4.4). Catalysed by 2-oxoisovalerate dehydrogenase E1 component: HMJ29_05655, HMJ29_17860.
* (S)-2-Methylbutanoyl-CoA => 2-Methylbut-2-enoyl-CoA. (S)-2-Methylbutanoyl-CoA + Acceptor <=> 2-Methylbut-2-enoyl-CoA + Reduced acceptor (R03172, EC 1.3.8.1). Catalysed by butyryl-CoA dehydrogenase: HMJ29_04405.
* 2-Methylacetoacetyl-CoA => Propanoyl-CoA + Acetyl-CoA. Propanoyl-CoA + Acetyl-CoA <=> CoA + 2-Methylacetoacetyl-CoA (R00927, EC 2.3.1.16). Catalysed by acetyl-CoA acyltransferase: HMJ29_09545.
* Acetyl-CoA <=> Acetoacetyl-CoA. 2 Acetyl-CoA <=> CoA + Acetoacetyl-CoA (R00238, EC 2.3.1.16, 2.3.1.9). Catalysed by acetyl-CoA C-acetyltransferase: HMJ29_15695; acetyl-CoA acyltransferase: HMJ29_09545.
* 2-Methylpropanoyl-CoA => 2-Methylprop-2-enoyl-CoA. 2-Methylpropanoyl-CoA + Acceptor <=> 2-Methylprop-2-enoyl-CoA + Reduced acceptor (R02661, EC 1.3.8.1). Catalysed by butyryl-CoA dehydrogenase: HMJ29_04405.
* (S)-Methylmalonate semialdehyde => Methylmalonate. (S)-Methylmalonate semialdehyde + NAD+ + H2O <=> Methylmalonate + NADH + H+ (R03869, EC 1.2.1.3). Catalysed by aldehyde dehydrogenase (NAD+): HMJ29_05385.
* Acetoacetate <=> Acetoacetyl-CoA. Succinyl-CoA + Acetoacetate <=> Succinate + Acetoacetyl-CoA (R00410, EC 2.8.3.5). Catalysed by 3-oxoacid CoA-transferase subunit A: HMJ29_01765; 3-oxoacid CoA-transferase subunit B: HMJ29_01775.
* L-Valine <=> 3-Methyl-2-oxobutanoic acid. L-Valine + 2-Oxoglutarate <=> 3-Methyl-2-oxobutanoic acid + L-Glutamate (R01214, EC 2.6.1.42). Catalysed by branched-chain amino acid aminotransferase: HMJ29_00595, HMJ29_02135, HMJ29_17960.
* L-Valine <=> 3-Methyl-2-oxobutanoic acid. L-Valine + H2O + NAD+ <=> 3-Methyl-2-oxobutanoic acid + Ammonia + NADH + H+ (R01434, EC 1.4.1.9). Catalysed by leucine dehydrogenase: HMJ29_07970.
* L-Isoleucine <=> (S)-3-Methyl-2-oxopentanoic acid. L-Isoleucine + 2-Oxoglutarate <=> (S)-3-Methyl-2-oxopentanoic acid + L-Glutamate (R02199, EC 2.6.1.42). Catalysed by branched-chain amino acid aminotransferase: HMJ29_00595, HMJ29_02135, HMJ29_17960.
